One subsystem of EMBL GEMs Lachnoclostridium phocaeense Marseille P3177, a genome-scale metabolic model of Lachnoclostridium phocaeense Marseille P3177: 11 reactions and 14 genes.
The model file names no subsystems; reactions are grouped by the subsystem or pathway that their identifiers have in BiGG, VMH, KEGG or MetaCyc, so a group may be only a fragment of its pathway.

reaction | equation | compartment | EC | gene rule | PMID
Acetate kinase | Acetate + ATP ⇌ Acetyl phosphate + ADP | cytosol | 2.7.2.15 | WP_076777294.1 | -
Phosphotransacetylase | Acetyl-CoA + Phosphate ⇌ Acetyl phosphate + CoA | cytosol | 2.3.1.8 | WP_076777293.1 | -
D-Lactaldehyde NAD+ oxidoreductase (glutathione-formylating) | Reduced glutathione + D-Lactaldehyde + NAD+ ⇌ H+ + (R)-S-Lactoylglutathione + NADH | cytosol | - | - | -
D-lactate dehydrogenase | D-Lactate + NAD+ ⇌ H+ + NADH + Pyruvate | cytosol | 1.1.1.28 | - | -
Pyruvate formate lyase | CoA + Pyruvate → Acetyl-CoA + Formate | cytosol | 2.3.1.54 | WP_076780267.1 or (WP_076777554.1 and WP_076779771.1) or (WP_076778997.1 and WP_083582561.1) or (WP_076779771.1 and WP_076779773.1) | -
Acetaldehyde dehydrogenase (acetylating) | Acetaldehyde + CoA + NAD+ ⇌ Acetyl-CoA + H+ + NADH | cytosol | 1.2.1.10 | WP_076780587.1 | -
Acetaldehyde dehydrogenase | Acetyl-CoA + 2 H+ + 2 NADH → CoA + Ethanol + 2 NAD+ | cytosol | - | WP_076780587.1 | -
Alcohol dehydrogenase (ethanol) | Ethanol + NAD+ ⇌ Acetaldehyde + H+ + NADH | cytosol | 1.1.1.71 | WP_076776741.1 or WP_076780587.1 | -
Alcohol dehydrogenase  reverse rxn  acetaldehyde   ethanol | Acetaldehyde + H+ + NADH → Ethanol + NAD+ | cytosol | 1.1.1.71 | WP_076776741.1 | -
Sodium transport out via ABC system | ATP [cytosol] + H2O [cytosol] + Sodium [cytosol] → ADP [cytosol] + H+ [cytosol] + Phosphate [cytosol] + Sodium [extracellular space] | several | 3.6.3.15, 3.6.3.7 | WP_076776027.1 and WP_083582451.1 | -
Oxaloacetate decarboxylase | H+ + Oxaloacetate → CO2 + Pyruvate | cytosol | 4.1.1.3 | WP_076777953.1 or (WP_076777953.1 and WP_076777954.1) | -

Genes: WP_076780587.1, WP_076777294.1, WP_076776741.1, WP_076776027.1, WP_083582451.1, WP_076777953.1, WP_076777954.1, WP_076780267.1, WP_076777554.1, WP_076779771.1, WP_076778997.1, WP_083582561.1, WP_076779773.1, WP_076777293.1

Subsystem: Pyruvate metabolism